One subsystem of EMBL GEMs Chitinophaga terrae Kim and Jung 2007 DSM 23920, a genome-scale metabolic model of Chitinophaga terrae Kim and Jung 2007 DSM 23920: 27 reactions and 14 genes.
The model file names no subsystems; reactions are grouped by the subsystem or pathway that their identifiers have in BiGG, VMH, KEGG or MetaCyc, so a group may be only a fragment of its pathway.

1. L-alanyl-gamma-glutamate epimerase, EC 5.1.1.20
   L-alanine-D-glutamate ⇌ L-alanine-L-glutamate  (cytosol)
   Genes: WP_089765835.1

2. L-alanyl-gamma-L-glutamate peptidase, EC 3.4.13.18
   L-alanine-L-glutamate + H2O → L-Alanine + L-Glutamate  (cytosol)
   Genes: WP_089760123.1

3. Murein D,D-endopeptidase (murein4px4px4p) (periplasm)
   H2O + Three disacharide linked murein units (tetrapeptide crosslinked tetrapeptide (A2pm->D-ala) & tetrapeptide corsslinked tetrapeptide (A2pm->D-ala)) (middle of chain) → Three disacharide linked murein units (tetrapeptide crosslinked tetrapeptide (A2pm->D-ala), one uncrosslinked tetrapaptide) (middle of chain)  (periplasm)

4. Murein lytic transglycosylase (murein4px4p4p) (periplasm)
   Three disacharide linked murein units (tetrapeptide crosslinked tetrapeptide (A2pm->D-ala), one uncrosslinked tetrapaptide) (middle of chain) → N-Acetyl-D-glucosamine(anhydrous)N-Acetylmuramyl-tetrapeptide + Two disacharide linked murein units, tetrapeptide corsslinked tetrapeptide (A2pm->D-ala) (middle of chain)  (periplasm)
   Genes: WP_089758857.1

5. GlcNAc-anhMurNAc tetrapeptide transport in via proton symport (periplasm)
   N-Acetyl-D-glucosamine(anhydrous)N-Acetylmuramyl-tetrapeptide [periplasm] + H+ [periplasm] → N-Acetyl-D-glucosamine(anhydrous)N-Acetylmuramyl-tetrapeptide [cytosol] + H+ [cytosol]

6. N-Acetyl-D-glucosamine(anhydrous)N-Acetylmuramyl-tetrapeptide amidase
   N-Acetyl-D-glucosamine(anhydrous)N-Acetylmuramyl-tetrapeptide + H2O → L-alanine-D-glutamate-meso-2,6-diaminoheptanedioate-D-alanine + N-Acetyl-D-glucosamine(anhydrous)N-Acetylmuramic acid  (cytosol)
   Genes: WP_089757522.1

7. Tetrapeptide L,D-carboxypeptidase
   L-alanine-D-glutamate-meso-2,6-diaminoheptanedioate-D-alanine + H2O → L-alanine-D-glutamate-meso-2,6-diaminoheptanedioate + D-Alanine  (cytosol)
   Genes: WP_089762999.1

8. UDP-N-acetylmuramate:L-alanyl-gamma-D-glutamyl-meso-diaminopimelate ligase
   L-alanine-D-glutamate-meso-2,6-diaminoheptanedioate + ATP + UDP-N-acetylmuramate → ADP + H+ + Phosphate + UDP-N-acetylmuramoyl-L-alanyl-D-gamma-glutamyl-meso-2,6-diaminopimelate  (cytosol)
   Genes: WP_089761661.1

9. UDP-N-acetylmuramate:L-alanyl-gamma-D-glutamyl-meso-diaminopimelate-D-alanine ligase
   L-alanine-D-glutamate-meso-2,6-diaminoheptanedioate-D-alanine + ATP + UDP-N-acetylmuramate → ADP + H+ + Phosphate + UDP-N-acetylmuramoyl-L-alanyl-D-gamma-glutamyl-meso-2,6-diaminopimelate-D-alanine  (cytosol)
   Genes: WP_089761661.1

10. UDP-N-acetylmuramoyl-L-alanyl-D-gamma-glutamyl-meso-2,6-diaminopimelate-D-alanine L,D-carboxypeptidase
   H2O + UDP-N-acetylmuramoyl-L-alanyl-D-gamma-glutamyl-meso-2,6-diaminopimelate-D-alanine → D-Alanine + UDP-N-acetylmuramoyl-L-alanyl-D-gamma-glutamyl-meso-2,6-diaminopimelate  (cytosol)
   Genes: WP_089762999.1

11. N-Acetyl-D-glucosamine(anhydrous)N-Acetylmuramyl beta -1,4-N-acetylglucosaminidase
   N-Acetyl-D-glucosamine(anhydrous)N-Acetylmuramic acid + H2O → N-Acetyl-D-glucosamine + 1,6-anhydrous-N-Acetylmuramate  (cytosol)
   Genes: WP_089763373.1

12. N-acetylglucosamine kinase, EC 2.7.1.59
   N-Acetyl-D-glucosamine + ATP → N-Acetyl-D-glucosamine 6-phosphate + ADP + H+  (cytosol)

13. 1,6-anhydrous-N-Acetylmuramate kinase
   1,6-anhydrous-N-Acetylmuramate + ATP + H2O → N-acetylmuramate 6-phosphate + ADP + H+  (cytosol)
   Genes: WP_089758643.1

14. N-Acetyl-D-glucosamine(anhydrous)N-Acetylmuramyl-tetrapeptide L,D-carboxypeptidase
   N-Acetyl-D-glucosamine(anhydrous)N-Acetylmuramyl-tetrapeptide + H2O → D-Alanine + N-Acetyl-D-glucosamine(anhydrous)N-Acetylmuramyl-tripeptide  (cytosol)
   Genes: WP_089762999.1

15. N-Acetyl-D-glucosamine(anhydrous)N-Acetylmuramyl-tripeptide amidase
   N-Acetyl-D-glucosamine(anhydrous)N-Acetylmuramyl-tripeptide + H2O → L-alanine-D-glutamate-meso-2,6-diaminoheptanedioate + N-Acetyl-D-glucosamine(anhydrous)N-Acetylmuramic acid  (cytosol)
   Genes: WP_089757522.1

16. N-Acetyl-D-glucosamine(anhydrous)N-Acetylmuramyl-tripeptide beta -1,4-N-acetylglucosaminidase
   N-Acetyl-D-glucosamine(anhydrous)N-Acetylmuramyl-tripeptide + H2O → N-Acetyl-D-glucosamine + 1,6-anhydrous-N-Acetylmuramyl-tripeptide  (cytosol)
   Genes: WP_089763373.1

17. Anhydrous-N-Acetylmuramyl-tripeptide amidase
   1,6-anhydrous-N-Acetylmuramyl-tripeptide + H2O → L-alanine-D-glutamate-meso-2,6-diaminoheptanedioate + 1,6-anhydrous-N-Acetylmuramate  (cytosol)
   Genes: WP_089757522.1

18. N-Acetyl-D-glucosamine(anhydrous)N-Acetylmuramyl-tetrapeptide beta -1,4-N-acetylglucosaminidase
   N-Acetyl-D-glucosamine(anhydrous)N-Acetylmuramyl-tetrapeptide + H2O → N-Acetyl-D-glucosamine + 1,6-anhydrous-N-Acetylmuramyl-tetrapeptide  (cytosol)
   Genes: WP_089763373.1

19. Anhydrous-N-Acetylmuramyl-tetrapeptide amidase
   1,6-anhydrous-N-Acetylmuramyl-tetrapeptide + H2O → L-alanine-D-glutamate-meso-2,6-diaminoheptanedioate-D-alanine + 1,6-anhydrous-N-Acetylmuramate  (cytosol)
   Genes: WP_089757522.1

20. Anhydrous-N-Acetylmuramyl-tetrapeptide L,D-carboxypeptidase
   1,6-anhydrous-N-Acetylmuramyl-tetrapeptide + H2O → D-Alanine + 1,6-anhydrous-N-Acetylmuramyl-tripeptide  (cytosol)
   Genes: WP_089762999.1

21. Murein D,D-endopeptidase (murein4px4p) (periplasm)
   H2O + Two disacharide linked murein units, tetrapeptide corsslinked tetrapeptide (A2pm->D-ala) (middle of chain) → Two linked disacharide tetrapeptide murein units (uncrosslinked, middle of chain)  (periplasm)

22. Murein lytic transglycosylase (murein4p4p) (periplasm)
   Two linked disacharide tetrapeptide murein units (uncrosslinked, middle of chain) → 2 N-Acetyl-D-glucosamine(anhydrous)N-Acetylmuramyl-tetrapeptide  (periplasm)
   Genes: WP_089758857.1

23. Murein L,D-endopeptidase (murein3px3p) (periplasm)
   H2O + Two disacharide linked murein units, tripeptide crosslinked tripeptide (A2pm->A2pm) (middle of chain) → Two linked disacharide tripeptide murein units (uncrosslinked, middle of chain)  (periplasm)
   Genes: WP_089758627.1 or WP_089759133.1 or WP_089761844.1 or WP_089763944.1 or WP_089764635.1 or WP_089765229.1

24. Murein lytic transglycosylase (murein3p3p) (periplasm)
   Two linked disacharide tripeptide murein units (uncrosslinked, middle of chain) → 2 N-Acetyl-D-glucosamine(anhydrous)N-Acetylmuramyl-tripeptide  (periplasm)
   Genes: WP_089758857.1

25. GlcNAc-anhMurNAc tripeptide transport in via proton symport (periplasm)
   N-Acetyl-D-glucosamine(anhydrous)N-Acetylmuramyl-tripeptide [periplasm] + H+ [periplasm] → N-Acetyl-D-glucosamine(anhydrous)N-Acetylmuramyl-tripeptide [cytosol] + H+ [cytosol]

26. Murein L,D-endopeptidase (murein5px3p) (periplasm)
   H2O + Two disacharide linked murein units, pentapeptide corsslinked tripeptide (A2pm->A2pm) (middle of chain) → Two linked disacharide pentapeptide and tripeptide murein units (uncrosslinked, middle of chain)  (periplasm)
   Genes: WP_089758627.1 or WP_089759133.1 or WP_089761844.1 or WP_089763944.1 or WP_089764635.1 or WP_089765229.1

27. Murein lytic transglycosylase (murein4p3p) (periplasm)
   Two linked disacharide tetrapeptide and tripeptide murein units (uncrosslinked, middle of chain) → N-Acetyl-D-glucosamine(anhydrous)N-Acetylmuramyl-tripeptide + N-Acetyl-D-glucosamine(anhydrous)N-Acetylmuramyl-tetrapeptide  (periplasm)
   Genes: WP_089758857.1

Genes: WP_089762999.1, WP_089757522.1, WP_089763373.1, WP_089765835.1, WP_089758643.1, WP_089760123.1, WP_089758627.1, WP_089759133.1, WP_089761844.1, WP_089763944.1, WP_089764635.1, WP_089765229.1, WP_089758857.1, WP_089761661.1

Subsystem: Murein Recycling